Organism: Anaerocolumna xylanovorans DSM 12503. Proteins placed by automatic annotation (unreviewed entries).

Sub-pathway: formate from pyruvate
Step 1 of 1: formate C-acetyltransferase (EC 2.3.1.54). Genes: SAMN02745217_03127 (A0A1M7YFA4)
  formate + acetyl-CoA = pyruvate + CoA [RHEA:11844]

Pathway: pyruvate fermentation (fermentation) in Anaerocolumna xylanovorans DSM 12503.
